Sphingolipid metabolism - Quercus lobata (valley oak)
KEGG pathway qlo00600
Organism: Quercus lobata (valley oak) (Eukaryotes > Plants > Eudicots > Beech family)
Projected from a reference pathway through KEGG orthologs, so not all of it need apply to this organism.
Class: Metabolism > Lipid metabolism

## Sphingosine biosynthesis (module M00099, complete in this genome)
1) Palmitoyl-CoA => 3-Dehydrosphinganine. Palmitoyl-CoA + L-Serine <=> 3-Dehydrosphinganine + CoA + CO2 (R01281, EC 2.3.1.50). Catalysed by serine palmitoyltransferase: 115976376, 115976377, 115965369, LCB1 (115974149).
2) 3-Dehydrosphinganine => Sphinganine. Sphinganine + NADP+ <=> 3-Dehydrosphinganine + NADPH + H+ (R02978, EC 1.1.1.102). Catalysed by 3-dehydrosphinganine reductase: 115950553.
3) Sphinganine => Dihydroceramide. Acyl-CoA + Sphinganine <=> CoA + Dihydroceramide (R06517, EC 2.3.1.291, 2.3.1.297). Catalysed by very-long-chain ceramide synthase: 115963744, 115963745, 115966095, 115981982; ceramide synthase: LOH2 (115968467).
4) Dihydroceramide => N-Acylsphingosine. Dihydroceramide + 2 Ferrocytochrome b5 + Oxygen + 2 H+ <=> N-Acylsphingosine + 2 Ferricytochrome b5 + 2 H2O (R06519, EC 1.14.19.17). Catalysed by sphingolipid 4-desaturase/C4-monooxygenase: DES-1-LIKE (115992778).
5) N-Acylsphingosine => Sphingosine. N-Acylsphingosine + H2O <=> Fatty acid + Sphingosine (R01494, EC 3.5.1.23). Catalysed by neutral ceramidase: 115985901, 115953830, 115974595.

## Sphingosine degradation (module M00100, complete in this genome)
1) Sphingosine => Sphingosine 1-phosphate. Sphingosine + ATP <=> Sphingosine 1-phosphate + ADP (R01926, EC 2.7.1.91). Catalysed by sphingosine kinase: 115981866, 115991626.
2) Sphingosine 1-phosphate => Ethanolamine phosphate. Sphingosine 1-phosphate <=> Ethanolamine phosphate + Hexadecenal (R06516, EC 4.1.2.27). Catalysed by sphinganine-1-phosphate aldolase: DPL1 (115982136).

## Further reactions
- Dihydroceramide => Sphinganine. Dihydroceramide + H2O <=> Fatty acid + Sphinganine (R06518, EC 3.5.1.23). Catalysed by dihydroceramidase: ATCES1 (115960203); neutral ceramidase: 115985901, 115953830, 115974595.
- Sphinganine => Sphinganine 1-phosphate. ATP + Sphinganine <=> ADP + Sphinganine 1-phosphate (R02976, EC 2.7.1.91). Catalysed by sphingosine kinase: 115981866, 115991626.
- Sphinganine 1-phosphate => Ethanolamine phosphate. Sphinganine 1-phosphate <=> Ethanolamine phosphate + Hexadecanal (R02464, EC 4.1.2.27). Catalysed by sphinganine-1-phosphate aldolase: DPL1.
- Sphinganine => Phytosphingosine. Sphinganine + 2 Ferrocytochrome b5 + Oxygen + 2 H+ <=> Phytosphingosine + 2 Ferricytochrome b5 + H2O (R06525, EC 1.14.18.5). Catalysed by sphinganine C4-monooxygenase: 115963771, SBH2 (115982828), 115975449, 115975482.
- Phytoceramide => Phytosphingosine. Phytoceramide + H2O <=> Fatty acid + Phytosphingosine (R06528, EC 3.5.1.23). Catalysed by neutral ceramidase: 115985901, 115953830, 115974595.
- Dihydroceramide => Phytoceramide. Dihydroceramide + 2 Ferrocytochrome b5 + Oxygen + 2 H+ <=> Phytoceramide + 2 Ferricytochrome b5 + H2O (R06526, EC 1.14.18.5). Catalysed by sphinganine C4-monooxygenase: 115963771, SBH2, 115975449, 115975482.
- N-Acylsphingosine => Ceramide 1-phosphate. ATP + N-Acylsphingosine <=> ADP + Ceramide 1-phosphate (R01495, EC 2.7.1.138). Catalysed by ceramide kinase: ACD5 (115960087).
- Digalactosylceramide => Galactosylceramide. Digalactosylceramide + H2O <=> Galactosylceramide + D-Galactose (R04019, EC 3.2.1.22). Catalysed by alpha-galactosidase: 115963992, 115966255, 115966530, 115982162, 115982309, 115988403, 115957789.
- Glucosylceramide => N-Acylsphingosine. Glucosylceramide + H2O <=> D-Glucose + N-Acylsphingosine (R01498, EC 3.2.1.45). Catalysed by non-lysosomal glucosylceramidase: 115959899, 115977592, 115977593, 115977595, 115977596, 115977618, 115977620, 115993601.
- Lactosylceramide => Glucosylceramide. Lactosylceramide + H2O <=> Glucosylceramide + D-Galactose (R03355, EC 3.2.1.23). Catalysed by beta-galactosidase: 115984067; beta-galactosidase: 115988661, 115988662.
- Gangliotriaosylceramide-II3 sulfate => Lactosylceramide sulfate. Gangliotriaosylceramide-II3 sulfate + H2O <=> Lactosylceramide sulfate + N-Acetyl-D-galactosamine (R12963, EC 3.2.1.52). Catalysed by hexosaminidase: 115987091, 115987251, HEXO1 (115955408), HEXO3 (115991999).
- Globoside => alpha-D-Galactosyl-(1->4)-beta-D-galactosyl-(1->4)-beta-D-glucosyl-(1<->1)-ceramide. alpha-D-Galactosyl-(1->4)-beta-D-galactosyl-(1->4)-beta-D-glucosyl-(1<->1)-ceramide + N-Acetyl-D-galactosamine <=> Globoside + H2O (R04184, EC 3.2.1.52). Catalysed by hexosaminidase: 115987091, 115987251, HEXO1, HEXO3.
- alpha-D-Galactosyl-(1->4)-beta-D-galactosyl-(1->4)-beta-D-glucosyl-(1<->1)-ceramide => Lactosylceramide. alpha-D-Galactosyl-(1->4)-beta-D-galactosyl-(1->4)-beta-D-glucosyl-(1<->1)-ceramide + H2O <=> D-Galactose + Lactosylceramide (R03618, EC 3.2.1.22). Catalysed by alpha-galactosidase: 115963992, 115966255, 115966530, 115982162, 115982309, 115988403, 115957789.
- D-Galactosyl-N-acetyl-D-galactosaminyl-(N-acetylneuraminyl)-D-galactosyl-D-glucosylceramide => N-Acetyl-D-galactosaminyl-(N-acetylneuraminyl)-D-galactosyl-D-glucosylceramide. D-Galactosyl-N-acetyl-D-galactosaminyl-(N-acetylneuraminyl)-D-galactosyl-D-glucosylceramide + H2O <=> N-Acetyl-D-galactosaminyl-(N-acetylneuraminyl)-D-galactosyl-D-glucosylceramide + D-Galactose (R04633, EC 3.2.1.23). Catalysed by beta-galactosidase: 115988661, 115988662.
- N-Acetyl-D-galactosaminyl-(N-acetylneuraminyl)-D-galactosyl-D-glucosylceramide => GM3. N-Acetyl-D-galactosaminyl-(N-acetylneuraminyl)-D-galactosyl-D-glucosylceramide + H2O <=> GM3 + N-Acetyl-D-galactosamine (R04586, EC 3.2.1.52). Catalysed by hexosaminidase: 115987091, 115987251, HEXO1, HEXO3.
- GA1 => GA2. GA1 + H2O <=> GA2 + D-Galactose (R05112, EC 3.2.1.23). Catalysed by beta-galactosidase: 115988661, 115988662.
- GA2 => Lactosylceramide. GA2 + H2O <=> Lactosylceramide + N-Acetyl-D-galactosamine (R03492, EC 3.2.1.52). Catalysed by hexosaminidase: 115987091, 115987251, HEXO1, HEXO3.
- D-Glucosylsphingosine => Sphingosine. D-Glucosylsphingosine + H2O <=> D-Glucose + Sphingosine (R13178, EC 3.2.1.45). Catalysed by non-lysosomal glucosylceramidase: 115959899, 115977592, 115977593, 115977595, 115977596, 115977618, 115977620, 115993601.

## Other genes on the map
- 115953530: prosaposin-like isoform X1 [K12382]

## Compounds on the reference map, across all species
L-Serine; Palmitoyl-CoA; N-Acylsphingosine; Sphingosine; Ethanolamine phosphate; Sphingomyelin; Sphinganine; Sphinganine 1-phosphate; Glucosylceramide; Lactosylceramide; Psychosine; Galactosylceramide; 3-Dehydrosphinganine; Ceramide 1-phosphate; D-Glucosylsphingosine; Globoside; Lactosylceramide sulfate; Sphingosyl-phosphocholine; GM3; alpha-D-Galactosyl-(1->4)-beta-D-galactosyl-(1->4)-beta-D-glucosyl-(1<->1)-ceramide; N-Acetyl-D-galactosaminyl-(N-acetylneuraminyl)-D-galactosyl-D-glucosylceramide; D-Galactosyl-N-acetyl-D-galactosaminyl-(N-acetylneuraminyl)-D-galactosyl-D-glucosylceramide; Ceramide 2-aminoethylphosphonate; Ceramide phosphoethanolamine; Sphingosine 1-phosphate; Sulfatide; Digalactosylceramide; Digalactosylceramide sulfate; GM4; GA2; GA1; Dihydroceramide; Phytosphingosine; Phytoceramide; Gangliotriaosylceramide-II3 sulfate

## Modules complete in this genome
- Sphingosine biosynthesis (M00099)
- Sphingosine degradation (M00100)
- Ceramide biosynthesis (M00094)

## Related pathways
- Glycine, serine and threonine metabolism; Glycosphingolipid biosynthesis - lacto and neolacto series; Glycosphingolipid biosynthesis - globo and isoglobo series; Glycosphingolipid biosynthesis - ganglio series
